D-erythroascorbate biosynthesis in Eremothecium sinecaudum

Class: Cofactor biosynthesis. Proteins placed by automatic annotation (unreviewed entries).

Sub-pathway: dehydro-D-arabinono-1,4-lactone from D-arabinose
Step 2 of 2: D-arabinono-1,4-lactone oxidase (EC 1.1.3.37). Genes: AW171_hschr42189 (A0A0X8HRY8)
  D-arabinono-1,4-lactone + O2 = dehydro-D-arabinono-1,4-lactone + H2O2 + H(+) [RHEA:23756]
